IMP biosynthesis via salvage pathway in Intestinirhabdus alba

Class: Purine metabolism. Proteins placed by automatic annotation (unreviewed entries).

Sub-pathway: IMP from hypoxanthine
Step 1 of 1: hypoxanthine phosphoribosyltransferase (EC 2.4.2.8). Genes: GJV78_02480 (A0A6L6IGW6)
  IMP + diphosphate = hypoxanthine + 5-phospho-alpha-D-ribose 1-diphosphate [RHEA:17973]
  GMP + diphosphate = guanine + 5-phospho-alpha-D-ribose 1-diphosphate [RHEA:25424]
